AGORA2 Grimontia hollisae CIP 101886: Beta-alanine metabolism
Organism: Grimontia hollisae CIP 101886
3 reactions and 3 genes.
Reactions are grouped by the subsystem they have in other AGORA2 strains.

1. Aminobutyraldehyde Dehydrogenase, EC 1.2.1.-, 1.2.1.19, 1.2.1.3
   4-Aminobutanal + Water + Nicotinamide adenine dinucleotide → 4-Aminobutanoate + 2 proton + Nicotinamide adenine dinucleotide - reduced  (cytoplasm)
   Genes: g.2925.peg.1832 or g.2925.peg.2067 or g.2925.peg.149
   Rhea 19108; KEGG R02549; MetaNetX MNXR95191

2. 4-Aminobutyraldehyde:nad[c]+ oxidoreductase, EC 1.2.1.3
   4-Aminobutanal + Water + Nicotinamide adenine dinucleotide phosphate ⇌ 4-Aminobutanoate + 2 proton + Nicotinamide adenine dinucleotide phosphate - reduced  (cytoplasm)
   Genes: g.2925.peg.1832
   MetaNetX MNXR14923

3. Beta-Aminopropion Aldehyde:NAD+ Oxidoreductase
   beta-Aminopropion aldehyde + Water + Nicotinamide adenine dinucleotide → beta-alanine + 2 proton + Nicotinamide adenine dinucleotide - reduced  (cytoplasm)
   Genes: g.2925.peg.1832
   MetaNetX MNXR95891

Genes: g.2925.peg.1832, g.2925.peg.2067, g.2925.peg.149